Organism: Beta vulgaris subsp. vulgaris
Source: MapMan bin assignment (MapMan store resource 534)

Genes assigned to this bin (1):
- bv6_139400_cupm

MapMan bin: Protein translocation > nucleus > nuclear pore complex (NPC) > inner ring > scaffold nucleoporin (CPR5)
Identifier: 23.5.1.2.4
Parent bin: Protein translocation > nucleus > nuclear pore complex (NPC) > inner ring
